L-methionine biosynthesis via salvage pathway in Bifidobacterium actinocoloniiforme DSM 22766

Class: Amino-acid biosynthesis. Proteins placed by automatic annotation (unreviewed entries).

Other members. Genes: BACT_0190 (A0A086YYK8)
